Organism: Mus musculus (translated from human by orthology)
Evidence: text mining, prediction, high-throughput screens or automatic expansion of pathway diagrams; not curated as such by hand

Text-mined or predicted regulation:
Transcription factors without a cited paper, each regulates transcription of [this gene product]: Ctcf [HOCOMOCO, PAZAR, DoRothEA confidence C]; E2f4, Egr1, Tfap2c [PAZAR, DoRothEA confidence D]

Target: Rasd1
Identifier: O35626
Protein name: Dexamethasone-induced Ras-related protein 1